A KEGG organism pathway
Organism: Planococcus shenhongbingii (Prokaryotes > Bacteria > Bacilli > Planococcus)
Genes are placed on KEGG's reference pathway by orthology. The organism may not use every step.

Reactions:
  3-[(3aS,4S,5R,7aS)-5-Hydroxy-7a-methyl-1-oxooctahydro-1H-inden-4-yl]-3-oxopropanoyl-CoA => Acetyl-CoA + (3aS,4S,5R,7aS)-5-Hydroxy-7a-methyl-1-oxooctahydro-1H-indene-4-carboxyl-CoA. 3-[(3aS,4S,5R,7aS)-5-Hydroxy-7a-methyl-1-oxooctahydro-1H-inden-4-yl]-3-oxopropanoyl-CoA + CoA <=> (3aS,4S,5R,7aS)-5-Hydroxy-7a-methyl-1-oxooctahydro-1H-indene-4-carboxyl-CoA + Acetyl-CoA (R13479, EC 2.3.1.16). Catalysed by acetyl-CoA acyltransferase: QWY16_02365, QWY16_06235.
  9-Carboxy-6-methyl-3,7-dioxononanoyl-CoA => Acetyl-CoA + 7-Carboxy-4-methyl-5-oxoheptanoyl-CoA. 9-Carboxy-6-methyl-3,7-dioxononanoyl-CoA + CoA <=> 7-Carboxy-4-methyl-5-oxoheptanoyl-CoA + Acetyl-CoA (R13483, EC 2.3.1.16). Catalysed by acetyl-CoA acyltransferase: QWY16_02365, QWY16_06235.
  (25R)-3-Oxocholest-4-en-26-oyl-CoA <=> (25S)-3-Oxocholest-4-en-26-oyl-CoA (R13462, EC 5.1.99.4). Catalysed by alpha-methylacyl-CoA racemase: QWY16_02380.
  Propanal <=> Propanoyl-CoA. Propanal + NAD+ + CoA <=> Propanoyl-CoA + NADH + H+ (R09097, EC 1.2.1.87). Catalysed by acetaldehyde/propanal dehydrogenase: QWY16_03555, QWY16_10570, QWY16_17805.
  3,24-Dioxocholest-4-en-26-oyl-CoA => Propanoyl-CoA + 3-Oxochol-4-en-24-oyl-CoA. 3,24-Dioxocholest-4-en-26-oyl-CoA + CoA <=> 3-Oxochol-4-en-24-oyl-CoA + Propanoyl-CoA (R13467, EC 2.3.1.16). Catalysed by acetyl-CoA acyltransferase: QWY16_02365, QWY16_06235.
  3,22-Dioxochol-4-en-24-oyl-CoA => Acetyl-CoA + 3-Oxopregnene-20-carboxyl-CoA. 3,22-Dioxochol-4-en-24-oyl-CoA + CoA <=> 3-Oxopregnene-20-carboxyl-CoA + Acetyl-CoA (R13471, EC 2.3.1.16). Catalysed by acetyl-CoA acyltransferase: QWY16_02365, QWY16_06235.

Compounds on the reference map, across all species:
Pyruvate; Acetyl-CoA; Succinyl-CoA; Propanoyl-CoA; Cholesterol; Androstenedione; Propanal; Testosterone; Cholest-4-en-3-one; 5alpha-Androstane-3,17-dione; Dehydroepiandrosterone; 3,4-Dihydroxy-9,10-secoandrosta-1,3,5(10)-triene-9,17-dione; 3-Hydroxy-5,9,17-trioxo-4,5:9,10-disecoandrosta-1(10),2-dien-4-oate; 4-Hydroxy-2-oxohexanoic acid; Epiandrosterone; 2-Hydroxy-cis-hex-2,4-dienoate; 9alpha-Hydroxyandrosta-1,4-diene-3,17-dione; 3-Hydroxy-9,10-secoandrosta-1,3,5(10)-triene-9,17-dione; Androsta-1,4-diene-3,17-dione; 3-[(3aS,4S,7aS)-7a-Methyl-1,5-dioxo-octahydro-1H-inden-4-yl]propanoate; 5-Androstene-3,17-dione; 3-[(3aS,4S,7aS)-7a-Methyl-1,5-dioxo-octahydro-1H-inden-4-yl]propanoyl-CoA; (25R)-3-Oxocholest-4-en-26-oate; (25S)-3-Oxocholest-4-en-26-oyl-CoA; Delta4-Dafachronic acid; 3-Oxochol-4-en-24-oyl-CoA; 3-[(3aS,4S,5R,7aS)-5-Hydroxy-7a-methyl-1-oxooctahydro-1H-inden-4-yl]propanoyl-CoA; (2E)-3-[(3aS,4S,5R,7aS)-5-Hydroxy-7a-methyl-1-oxooctahydro-1H-inden-4-yl]prop-2-enoyl-CoA; 3-[(3aS,4S,5R,7aS)-5-Hydroxy-7a-methyl-1-oxooctahydro-1H-inden-4-yl]-3-hydroxypropanoyl-CoA; 3-[(3aS,4S,5R,7aS)-5-Hydroxy-7a-methyl-1-oxooctahydro-1H-inden-4-yl]-3-oxopropanoyl-CoA; (3aS,4S,5R,7aS)-5-Hydroxy-7a-methyl-1-oxooctahydro-1H-indene-4-carboxyl-CoA; (7aS)-7a-Methyl-1,5-dioxo-2,3,5,6,7,7a-hexahydro-1H-indene-4-carboxyl-CoA; 3-Oxocholest-4,24-dien-26-oyl-CoA; (25R)-3-Oxocholest-4-en-26-oyl-CoA; 24-Hydroxy-3-oxocholest-4-en-26-oyl-CoA; 3,24-Dioxocholest-4-en-26-oyl-CoA; 3-Oxochol-4,22-dien-24-oyl-CoA; (22S)-Hydroxy-3-oxochol-4-en-24-oyl-CoA; 3,22-Dioxochol-4-en-24-oyl-CoA; 3-Oxopregnene-20-carboxyl-CoA; 3-Oxo-4,17-pregnadiene-20-carboxyl-CoA; 17-Hydroxy-3-oxo-4-pregnene-20-carboxyl-CoA; (3R)-2-(2-carboxyethyl)-3-methyl-6-oxocyclohex-1-ene-1-carboxyl-CoA; 9-Carboxy-6-methyl-3,7-dioxononanoyl-CoA; 7-Carboxy-4-methyl-5-oxoheptanoyl-CoA; (2E)-7-Carboxy-4-methyl-5-oxohept-2-enoyl-CoA; 7-Carboxy-3-hydroxy-4-methyl-5-oxoheptanoyl-CoA; 7-Carboxy-4-methyl-3,5-dioxoheptanoyl-CoA; 5-Carboxy-2-methyl-3-oxopentanoyl-CoA

Name of this pathway: Steroid degradation - Planococcus shenhongbingii
KEGG pathway pshe00984
Class: Metabolism > Xenobiotics biodegradation and metabolism

Related pathways:
  Glycolysis / Gluconeogenesis; Citrate cycle (TCA cycle); Steroid biosynthesis; Propanoate metabolism
